EMBL GEMs Fabibacter misakiensis SK 8: Sulfur metabolism
Organism: Fabibacter misakiensis SK 8
4 reactions and 2 genes.
The model file names no subsystems; reactions are grouped by the subsystem or pathway that their identifiers have in BiGG, VMH, KEGG or MetaCyc, so a group may be only a fragment of its pathway.

reaction | equation | compartment | EC | gene rule | PMID
Adenosine 5'-phosphosulfate reductase; | Adenosine 5'-phosphosulfate + Reduced thioredoxin -> AMP + 2 H+ + Sulfite + Oxidized thioredoxin | cytosol | 1.8.4.10 | WP_069834984.1 | -
Thiosulfate Reductase | 2 Reduced glutathione + Thiosulfate <-> Oxidized glutathione + Hydrogen sulfide + Sulfite | cytosol | 2.8.1.3 | - | -
FMNH2 dependent monooxygenase | Reduced FMN + O2 + Taurine -> Aminoacetaldehyde + FMN + H+ + H2O + Sulfite | cytosol | - | - | -
Aminoacetaldehyde oxidation | Aminoacetaldehyde + H2O + NAD+ -> Glycine + 2 H+ + NADH | cytosol | - | WP_069834794.1 | -

Genes: WP_069834794.1, WP_069834984.1